Spina bifida
Organism: Mus musculus. WikiPathways WP5150.
This pathway was inferred from Homo sapiens pathway WP5150.gpml (WP5150_r134569) with a 100.0% conversion rate.
Classified as: altered folate metabolic pathway; spina bifida; neural tube defect; folate metabolic pathway; neuroepithelial stem cell

This pathway explains how spina bifida occurs in development. Many genes in the pathway are known risk factors for spina bifida. The shortage of nucleotides in neuroepithelial cells slows the cellular replication leading to a "retarded" neural fold development.

Interactions (the order is not curated; it follows the arrows of the diagram):
1. 5,10-Methylenetetrahydrofolate => THF (catalysed by Shmt1; PMID 24048206)
2. 5,10-Methylenetetrahydrofolate => 10-Formyltetrahydrofolate (catalysed by Mthfd1; Rhea 23700; PMID 24048206)
3. 5,10-Methylenetetrahydrofolate => 5,10-Methenyltetrahydrofolate (catalysed by Mthfd1; Rhea 22813; PMID 24048206)
4. 10-Formyltetrahydrofolate => THF (catalysed by Mthfd1; Rhea 20221; PMID 24048206)
5. 5,10-Methenyltetrahydrofolate => 5-Methyltetrahydrofolate (catalysed by Mthfr; Rhea 19817; PMID 24048206, 17470131)
6. Tobacco Smoke Pollution is linked to Ahcy
7. Caffeine is linked to Ahcy
8. (Cobalamin, 5-Methyltetrahydrofolate) => (THF, Methylcobalamin) (catalysed by Mtrr; Rhea 14714; PMID 24048206)
9. Methylcobalamin -> Methylcobalamin (dashed line)
10. (Homocysteine, Methylcobalamin) => (Methionine, Cobalamin) (catalysed by Mtr; PMID 24048206)
11. S-Adenosylhomocysteine => Homocysteine (catalysed by (Ahcyl2, Ahcy))
12. Homocysteine -> Homocysteine (dashed line)
13. (2'-Deoxycytidine 5'-monophosphate(1−) residue, S-Adenosylmethionine) => (5-Methyl dCMP(1−) residue, S-Adenosylhomocysteine) (catalysed by (Dnmt1, Dnmt3b, Dnmt3a); Rhea 10280)
14. Folic acid shortage -| Folic acid
15. Folic acid -> THF (dashed line)
16. Low methionine intake -| Methionine
17. Methionine -> Methionine (dashed line)
18. Methionine stimulates Protein synthesis (dashed line)
19. Methionine => S-Adenosylmethionine (catalysed by (Mat1a, Mat2b))
20. Methionine catalyses DNA synthesis (PMID 4001864)
21. S-Adenosylmethionine catalyses DNA synthesis (PMID 4001864)
22. DNA synthesis stimulates Cell proliferation
23. Cell proliferation -| Spina bifida
24. Protein synthesis stimulates Cell proliferation
25. Alcohol intake -> Ethanol (dashed line)
26. Ethanol -| Protein synthesis

Genes and proteins (12): Mtr, Mthfr, Shmt1, Mthfd1, Mtrr, Mat1a, Dnmt1, Dnmt3b, Ahcyl2, Mat2b, Dnmt3a, Ahcy

Metabolites: Folic acid, 10-Formyltetrahydrofolate, 5,10-Methenyltetrahydrofolate, THF, Cobalamin, Ethanol, Homocysteine, 5,10-Methylenetetrahydrofolate, Methionine, 2'-Deoxycytidine 5'-monophosphate(1−) residue, Methylcobalamin, 5-Methyl dCMP(1−) residue, 5-Methyltetrahydrofolate, S-Adenosylhomocysteine, S-Adenosylmethionine

Diagram labels: Legend; Gene; conversion; Metabolite; inhibition; catalyzation; Physiological damage; Cellular process or pathway; causation; Disease; stimulation; association; Toxin
Notes on components:
- Alcohol intake: FOODON:00001579 (Other)
Literature for components:
- Protein synthesis: PMID 17470131
- Dnmt1: PMID 17389618
- S-Adenosylhomocysteine: PMID 17389618
- S-Adenosylmethionine: PMID 17389618
References:
- Blom HJ et al. (2006) Neural tube defects and folate: case far from closed. Nat Rev Neurosci. PMID 16924261
- Hazra A et al. (2007) Twenty-four non-synonymous polymorphisms in the one-carbon metabolic pathway and risk of colorectal adenoma in the Nurses' Health Study. Carcinogenesis. PMID 17389618
- Sourial NA et al. (1985) Role of S-adenosylmethionine in DNA synthesis and haemopoiesis. Scand J Haematol. PMID 4001864
- Kibar Z et al. (2007) Toward understanding the genetic basis of neural tube defects. Clin Genet. PMID 17470131
- Imbard A et al. (2013) Neural tube defects, folic acid and methylation. Int J Environ Res Public Health. PMID 24048206
- Michiel Adriaens et al. One-Carbon metabolism (Homo Sapiens) https://www.wikipathways.org/index.php/Pathway:WP241.
- Boch J et al. (1996) Synthesis of the osmoprotectant glycine betaine in Bacillus subtilis: characterization of the gbsAB genes. J Bacteriol. PMID 8752328